L-arginine degradation via ADI pathway in Acidipropionibacterium jensenii

Class: Amino-acid degradation. Proteins placed by automatic annotation (unreviewed entries).

Sub-pathway: carbamoyl phosphate from L-arginine
Step 1 of 2: arginine deiminase (EC 3.5.3.6). Genes: arcA_2 (NCTC13652_02537, A0A3S4WA16), arcA_1 (NCTC13652_02445, A0A448P211)
  L-arginine + H2O = L-citrulline + NH4(+) [RHEA:19597]
